Lyases: carbon-sulfur lyases (EC 4.4) in the metabolic network bigg_iEK1008 of Mycobacterium tuberculosis (strain ATCC 25618 / H37Rv)

- GLYCS I (GLYCS_I): methylglyoxal + glutathione => (R)-S-lactoylglutathione [cytoplasm]. Genes: cadI or Rv0634c or Rv2581c. EC 4.4.1.5
- Cystathionine b-lyase (CYSTL): L,L-cystathionine + H2O => L-homocysteine + pyruvate + NH4(+) [cytoplasm]. Genes: Rv2294 or Rv0075. EC 4.4.1.13
